Kalax.0083s0051 targets
Kalanchoe marnieriana, PlantRegMap

Method: promoter scan with the factor's binding motif, no further support

Genes with the motif in their promoter (954):
Kalax.0104s0039 Kalax.0147s0007 Kalax.0011s0090 Kalax.0056s0046 Kalax.0299s0034 Kalax.0031s0035 Kalax.0057s0157 Kalax.0714s0001 Kalax.0753s0008 Kalax.0302s0041 Kalax.0017s0159 Kalax.0517s0015 Kalax.0067s0116 Kalax.0002s0108 Kalax.1087s0003 Kalax.0443s0012 Kalax.1030s0005 Kalax.0646s0010 Kalax.0740s0008 Kalax.0895s0009 Kalax.0164s0057 Kalax.0135s0014 Kalax.0735s0010 Kalax.0654s0013 Kalax.0869s0004
Kalax.0277s0050 Kalax.0592s0014 Kalax.0162s0065 Kalax.0936s0007 Kalax.0060s0111 Kalax.1200s0016 Kalax.0065s0047 Kalax.1302s0005 Kalax.0691s0001 Kalax.0192s0029 Kalax.0031s0060 Kalax.1307s0001 Kalax.0412s0022 Kalax.0183s0005 Kalax.0265s0014 Kalax.0363s0026 Kalax.0228s0008 Kalax.0213s0032 Kalax.0313s0029 Kalax.0101s0021 Kalax.0298s0057 Kalax.1142s0009 Kalax.0121s0008 Kalax.0999s0005 Kalax.0266s0049
Kalax.0364s0005 Kalax.0642s0007 Kalax.0117s0086 Kalax.0162s0028 Kalax.0279s0005 Kalax.0049s0082 Kalax.0174s0036 Kalax.0007s0019 Kalax.0062s0094 Kalax.0012s0143 Kalax.1644s0002 Kalax.0180s0020 Kalax.0008s0056 Kalax.0530s0017 Kalax.0125s0040 Kalax.0095s0035 Kalax.0114s0122 Kalax.0531s0009 Kalax.0811s0005 Kalax.0008s0200 Kalax.0033s0028 Kalax.0669s0007 Kalax.0021s0046 Kalax.0554s0027 Kalax.0849s0009
Kalax.0473s0011 Kalax.0371s0055 Kalax.0020s0012 Kalax.0186s0037 Kalax.0905s0011 Kalax.0139s0042 Kalax.0152s0040 Kalax.0341s0049 Kalax.0090s0010 Kalax.0334s0049 Kalax.0752s0009 Kalax.0308s0038 Kalax.0677s0022 Kalax.0018s0085 Kalax.1403s0003 Kalax.0114s0104 Kalax.0042s0116 Kalax.0130s0021 Kalax.0492s0022 Kalax.1742s0002 Kalax.0028s0013 Kalax.0813s0010 Kalax.0164s0004 Kalax.0218s0033 Kalax.0397s0028
Kalax.0930s0004 Kalax.0049s0109 Kalax.0011s0018 Kalax.0557s0016 Kalax.0179s0012 Kalax.0436s0017 Kalax.0538s0018 Kalax.0832s0004 Kalax.0121s0014 Kalax.0230s0014 Kalax.0178s0047 Kalax.0020s0044 Kalax.0056s0118 Kalax.0008s0155 Kalax.0075s0073 Kalax.0598s0014 Kalax.0017s0013 Kalax.1083s0009 Kalax.0982s0009 Kalax.0638s0024 Kalax.0480s0022 Kalax.0463s0011 Kalax.0229s0063 Kalax.0184s0006 Kalax.0895s0010
Kalax.0361s0028 Kalax.0702s0004 Kalax.0670s0026 Kalax.0403s0038 Kalax.0265s0012 Kalax.0374s0021 Kalax.0409s0001 Kalax.0685s0001 Kalax.0808s0002 Kalax.0291s0033 Kalax.0496s0029 Kalax.0171s0044 Kalax.0269s0030 Kalax.0020s0013 Kalax.0759s0003 Kalax.1570s0003 Kalax.0479s0018 Kalax.0722s0028 Kalax.0334s0008 Kalax.1432s0007 Kalax.0137s0001 Kalax.0044s0022 Kalax.0177s0034 Kalax.0252s0037 Kalax.0170s0061
Kalax.0001s0149 Kalax.0678s0010 Kalax.0451s0005 Kalax.1466s0002 Kalax.0618s0007 Kalax.0878s0016 Kalax.0227s0042 Kalax.0087s0016 Kalax.0220s0004 Kalax.0136s0103 Kalax.0069s0097 Kalax.0259s0037 Kalax.0234s0032 Kalax.0503s0013 Kalax.0229s0068 Kalax.0182s0077 Kalax.0136s0064 Kalax.1194s0008 Kalax.0181s0018 Kalax.0025s0122 Kalax.1031s0018 Kalax.0579s0003 Kalax.0005s0036 Kalax.0019s0070 Kalax.0117s0021
Kalax.0963s0014 Kalax.0166s0041 Kalax.0833s0014 Kalax.1788s0001 Kalax.0006s0267 Kalax.0265s0010 Kalax.0055s0131 Kalax.0462s0023 Kalax.0060s0129 Kalax.0225s0024 Kalax.0041s0108 Kalax.0400s0010 Kalax.0091s0002 Kalax.0308s0011 Kalax.0259s0020 Kalax.0084s0035 Kalax.1167s0002 Kalax.0913s0008 Kalax.0432s0026 Kalax.0017s0165 Kalax.0810s0026 Kalax.0351s0009 Kalax.0150s0061 Kalax.0092s0034 Kalax.0023s0077
Kalax.0222s0014 Kalax.0544s0036 Kalax.0028s0154 Kalax.0949s0022 Kalax.0189s0051 Kalax.0016s0183 Kalax.1383s0003 Kalax.0213s0018 Kalax.0158s0074 Kalax.0053s0004 Kalax.0561s0007 Kalax.0097s0050 Kalax.0937s0007 Kalax.0839s0009 Kalax.0149s0020 Kalax.0435s0043 Kalax.0740s0006 Kalax.0293s0024 Kalax.0400s0002 Kalax.0956s0007 Kalax.0497s0006 Kalax.0809s0005 Kalax.0684s0007 Kalax.0655s0003 Kalax.0001s0101
Kalax.0765s0001 Kalax.0568s0006 Kalax.1043s0011 Kalax.0084s0026 Kalax.0001s0087 Kalax.0821s0012 Kalax.0279s0061 Kalax.0566s0014 Kalax.0244s0044 Kalax.0522s0033 Kalax.0756s0009 Kalax.0135s0024 Kalax.0711s0010 Kalax.0067s0027 Kalax.0299s0003 Kalax.0043s0061 Kalax.1300s0003 Kalax.0354s0029 Kalax.0536s0025 Kalax.2266s0001 Kalax.1523s0003 Kalax.0415s0018 Kalax.0299s0033 Kalax.0109s0014 Kalax.0605s0013
Kalax.0044s0155 Kalax.0793s0029 Kalax.0108s0020 Kalax.0253s0050 Kalax.0450s0008 Kalax.0121s0016 Kalax.0009s0018 Kalax.0417s0016 Kalax.0205s0002 Kalax.0093s0055 Kalax.0104s0087 Kalax.0043s0005 Kalax.0087s0068 Kalax.0081s0018 Kalax.0061s0046 Kalax.1269s0006 Kalax.0795s0005 Kalax.0374s0003 Kalax.0745s0002 Kalax.0128s0006 Kalax.0093s0039 Kalax.0302s0008 Kalax.0181s0060 Kalax.0907s0015 Kalax.0681s0016
Kalax.0270s0052 Kalax.0515s0016 Kalax.0773s0033 Kalax.0729s0015 Kalax.0302s0038 Kalax.0368s0005 Kalax.0691s0013 Kalax.0062s0049 Kalax.0905s0024 Kalax.0071s0031 Kalax.0399s0038 Kalax.0495s0014 Kalax.0310s0014 Kalax.0382s0014 Kalax.0290s0018 Kalax.0091s0053 Kalax.0119s0052 Kalax.0179s0048 Kalax.0001s0133 Kalax.0333s0049 Kalax.0107s0035 Kalax.0567s0033 Kalax.0159s0072 Kalax.0164s0065 Kalax.0820s0003
Kalax.0846s0012 Kalax.0439s0012 Kalax.1086s0005 Kalax.0322s0033 Kalax.0007s0090 Kalax.0322s0026 Kalax.0710s0024 Kalax.0461s0031 Kalax.0060s0113 Kalax.0124s0046 Kalax.0104s0032 Kalax.1178s0005 Kalax.0389s0020 Kalax.0006s0232 Kalax.0190s0040 Kalax.0196s0017 Kalax.0030s0100 Kalax.0351s0006 Kalax.0807s0006 Kalax.0018s0061 Kalax.0743s0004 Kalax.0257s0028 Kalax.0195s0044 Kalax.0026s0061 Kalax.0133s0018
Kalax.1234s0005 Kalax.0054s0061 Kalax.1595s0002 Kalax.0164s0047 Kalax.0544s0037 Kalax.0906s0003 Kalax.0089s0046 Kalax.0029s0067 Kalax.0065s0010 Kalax.0038s0153 Kalax.0756s0004 Kalax.0002s0080 Kalax.0755s0014 Kalax.0002s0036 Kalax.0490s0034 Kalax.0180s0049 Kalax.0545s0018 Kalax.0024s0176 Kalax.0136s0081 Kalax.0479s0013 Kalax.0218s0016 Kalax.0901s0008 Kalax.0489s0006 Kalax.0266s0033 Kalax.0502s0025
Kalax.0009s0013 Kalax.0001s0151 Kalax.0012s0005 Kalax.0045s0097 Kalax.1031s0001 Kalax.0324s0031 Kalax.0885s0007 Kalax.0332s0019 Kalax.0804s0005 Kalax.0003s0119 Kalax.0065s0071 Kalax.0291s0005 Kalax.0364s0025 Kalax.0139s0051 Kalax.0175s0015 Kalax.1055s0001 Kalax.0045s0153 Kalax.0995s0004 Kalax.1383s0002 Kalax.0402s0029 Kalax.0005s0300 Kalax.0009s0076 Kalax.0369s0013 Kalax.0958s0008 Kalax.0278s0044
Kalax.0137s0051 Kalax.1417s0002 Kalax.0008s0154 Kalax.0423s0004 Kalax.0140s0058 Kalax.0301s0009 Kalax.0036s0109 Kalax.0182s0055 Kalax.0186s0013 Kalax.0022s0179 Kalax.0189s0067 Kalax.1011s0014 Kalax.1026s0010 Kalax.0006s0160 Kalax.0027s0043 Kalax.1214s0006 Kalax.0089s0008 Kalax.0467s0019 Kalax.0010s0252 Kalax.0276s0020 Kalax.1043s0012 Kalax.0011s0164 Kalax.0771s0015 Kalax.0179s0046 Kalax.0515s0015
Kalax.0445s0015 Kalax.0032s0087 Kalax.0205s0056 Kalax.0782s0014 Kalax.0375s0052 Kalax.0018s0003 Kalax.0186s0062 Kalax.0061s0076 Kalax.0086s0102 Kalax.0061s0044 Kalax.0237s0019 Kalax.0002s0042 Kalax.0297s0016 Kalax.0520s0005 Kalax.0263s0066 Kalax.0258s0058 Kalax.0073s0001 Kalax.0946s0006 Kalax.0151s0037 Kalax.0903s0009 Kalax.0499s0015 Kalax.0444s0027 Kalax.0013s0093 Kalax.0142s0059 Kalax.0242s0018
Kalax.0872s0017 Kalax.1353s0002 Kalax.1048s0004 Kalax.0034s0157 Kalax.0646s0028 Kalax.0654s0005 Kalax.0014s0177 Kalax.0091s0091 Kalax.0012s0136 Kalax.0229s0040 Kalax.0315s0005 Kalax.0314s0022 Kalax.1437s0001 Kalax.0020s0051 Kalax.0027s0166 Kalax.0978s0003 Kalax.0485s0002 Kalax.0058s0020 Kalax.0478s0033 Kalax.0028s0198 Kalax.0277s0051 Kalax.0425s0013 Kalax.0469s0022 Kalax.0138s0043 Kalax.0063s0097
Kalax.1010s0003 Kalax.1531s0001 Kalax.0092s0054 Kalax.0058s0124 Kalax.0275s0038 Kalax.0064s0027 Kalax.0251s0015 Kalax.0196s0087 Kalax.0028s0061 Kalax.0180s0060 Kalax.1142s0006 Kalax.0458s0009 Kalax.0167s0012 Kalax.0356s0039 Kalax.0177s0049 Kalax.0102s0050 Kalax.0066s0071 Kalax.0057s0089 Kalax.0579s0004 Kalax.0018s0059 Kalax.0005s0221 Kalax.0275s0037 Kalax.0440s0013 Kalax.0363s0020 Kalax.0028s0023
Kalax.0416s0008 Kalax.0009s0175 Kalax.0130s0041 Kalax.0198s0031 Kalax.0298s0072 Kalax.0053s0008 Kalax.0367s0006 Kalax.0190s0042 Kalax.0335s0051 Kalax.0057s0104 Kalax.0206s0048 Kalax.0250s0043 Kalax.0180s0045 Kalax.0013s0089 Kalax.0677s0021 Kalax.0012s0166 Kalax.0027s0097 Kalax.0375s0020 Kalax.0013s0079 Kalax.0757s0018 Kalax.0388s0017 Kalax.0075s0012 Kalax.0451s0006 Kalax.0301s0027 Kalax.0184s0007
Kalax.0044s0008 Kalax.0726s0015 Kalax.0360s0058 Kalax.0089s0051 Kalax.0659s0002 Kalax.0109s0032 Kalax.0464s0015 Kalax.0198s0030 Kalax.0363s0002 Kalax.0544s0019 Kalax.0146s0049 Kalax.0137s0014 Kalax.0201s0039 Kalax.0197s0021 Kalax.0100s0075 Kalax.0756s0008 Kalax.0084s0010 Kalax.0246s0027 Kalax.0493s0040 Kalax.0223s0040 Kalax.0464s0013 Kalax.0292s0021 Kalax.0071s0022 Kalax.0241s0002 Kalax.0168s0074
Kalax.0362s0039 Kalax.1311s0003 Kalax.0056s0132 Kalax.0196s0018 Kalax.0304s0046 Kalax.0629s0022 Kalax.0028s0040 Kalax.0345s0039 Kalax.0077s0066 Kalax.0062s0007 Kalax.0657s0010 Kalax.0062s0091 Kalax.0708s0012 Kalax.0004s0114 Kalax.0444s0026 Kalax.0022s0197 Kalax.0288s0026 Kalax.0068s0090 Kalax.0095s0053 Kalax.0660s0022 Kalax.0018s0141 Kalax.0020s0050 Kalax.0800s0001 Kalax.0136s0118 Kalax.0186s0012
Kalax.0001s0235 Kalax.0661s0027 Kalax.0536s0028 Kalax.0173s0054 Kalax.0326s0030 Kalax.0037s0121 Kalax.0720s0018 Kalax.1675s0003 Kalax.0019s0005 Kalax.0603s0014 Kalax.0005s0248 Kalax.0053s0088 Kalax.0261s0026 Kalax.0225s0014 Kalax.0271s0005 Kalax.0011s0038 Kalax.0052s0124 Kalax.0037s0084 Kalax.0691s0015 Kalax.0793s0014 Kalax.0067s0094 Kalax.0114s0103 Kalax.0100s0079 Kalax.0004s0074 Kalax.0285s0030
Kalax.0005s0207 Kalax.1356s0003 Kalax.0014s0139 Kalax.0005s0280 Kalax.0269s0027 Kalax.0036s0053 Kalax.0731s0021 Kalax.0014s0163 Kalax.0038s0087 Kalax.1068s0014 Kalax.0375s0043 Kalax.0072s0085 Kalax.0046s0010 Kalax.0009s0208 Kalax.0381s0029 Kalax.0136s0067 Kalax.0538s0019 Kalax.0054s0122 Kalax.0049s0088 Kalax.0803s0018 Kalax.0315s0020 Kalax.0014s0038 Kalax.0060s0025 Kalax.0004s0305 Kalax.0166s0043
Kalax.0031s0050 Kalax.0596s0032 Kalax.0092s0005 Kalax.0596s0012 Kalax.0937s0002 Kalax.0124s0067 Kalax.0979s0005 Kalax.0130s0102 Kalax.0003s0018 Kalax.0905s0010 Kalax.0427s0013 Kalax.0498s0002 Kalax.0312s0023 Kalax.0236s0027 Kalax.0121s0020 Kalax.0036s0093 Kalax.0018s0060 Kalax.0164s0028 Kalax.1142s0004 Kalax.0194s0040 Kalax.0386s0002 Kalax.0160s0013 Kalax.0833s0013 Kalax.0782s0013 Kalax.0038s0166
Kalax.0199s0029 Kalax.0535s0007 Kalax.0149s0058 Kalax.0572s0011 Kalax.1206s0009 Kalax.0166s0044 Kalax.0529s0003 Kalax.0640s0001 Kalax.0217s0041 Kalax.0120s0026 Kalax.0179s0052 Kalax.0309s0020 Kalax.0234s0033 Kalax.0034s0033 Kalax.0215s0017 Kalax.0964s0003 Kalax.0087s0017 Kalax.0660s0035 Kalax.0470s0016 Kalax.0338s0018 Kalax.1063s0005 Kalax.0527s0033 Kalax.0546s0017 Kalax.0023s0023 Kalax.0003s0017
Kalax.0284s0014 Kalax.0467s0021 Kalax.0082s0049 Kalax.0132s0052 Kalax.1420s0001 Kalax.0421s0055 Kalax.0029s0158 Kalax.0031s0015 Kalax.0408s0010 Kalax.0013s0015 Kalax.0226s0003 Kalax.0252s0024 Kalax.0006s0247 Kalax.0048s0107 Kalax.0060s0051 Kalax.1684s0002 Kalax.0114s0108 Kalax.0558s0027 Kalax.0030s0122 Kalax.0699s0018 Kalax.0075s0015 Kalax.0759s0004 Kalax.0158s0036 Kalax.0003s0255 Kalax.0140s0086
Kalax.1155s0008 Kalax.0065s0016 Kalax.0066s0078 Kalax.0103s0023 Kalax.0068s0106 Kalax.0055s0099 Kalax.0558s0004 Kalax.0006s0038 Kalax.0220s0054 Kalax.0089s0084 Kalax.0458s0018 Kalax.0055s0049 Kalax.0567s0032 Kalax.0092s0026 Kalax.0250s0042 Kalax.0611s0002 Kalax.0670s0021 Kalax.0011s0012 Kalax.0439s0011 Kalax.0204s0013 Kalax.0013s0170 Kalax.0044s0129 Kalax.0132s0048 Kalax.0492s0031 Kalax.0163s0019
Kalax.0136s0104 Kalax.0195s0039 Kalax.0225s0052 Kalax.0036s0029 Kalax.1276s0006 Kalax.0162s0012 Kalax.0201s0013 Kalax.0043s0004 Kalax.0035s0066 Kalax.0328s0019 Kalax.0021s0118 Kalax.0640s0002 Kalax.1263s0005 Kalax.0093s0092 Kalax.0225s0062 Kalax.0058s0021 Kalax.0119s0010 Kalax.0493s0015 Kalax.0042s0132 Kalax.0710s0008 Kalax.0731s0002 Kalax.1308s0006 Kalax.0158s0073 Kalax.0067s0113 Kalax.0235s0028
Kalax.0989s0001 Kalax.0388s0019 Kalax.0027s0099 Kalax.0130s0020 Kalax.0174s0043 Kalax.0894s0001 Kalax.0415s0032 Kalax.1724s0001 Kalax.0159s0014 Kalax.0128s0025 Kalax.0608s0036 Kalax.0112s0057 Kalax.0008s0099 Kalax.0097s0028 Kalax.0001s0129 Kalax.1116s0007 Kalax.1090s0003 Kalax.0530s0018 Kalax.0199s0041 Kalax.0747s0015 Kalax.0608s0013 Kalax.0094s0050 Kalax.0173s0053 Kalax.0132s0049 Kalax.0813s0004
Kalax.0004s0206 Kalax.0541s0004 Kalax.0887s0003 Kalax.0146s0057 Kalax.0210s0036 Kalax.0114s0039 Kalax.0008s0151 Kalax.0798s0012 Kalax.1139s0001 Kalax.0047s0101 Kalax.0124s0071 Kalax.0081s0012 Kalax.0195s0012 Kalax.0092s0099 Kalax.0132s0081 Kalax.0351s0007 Kalax.0158s0039 Kalax.0114s0116 Kalax.0429s0030 Kalax.0120s0048 Kalax.0415s0030 Kalax.0005s0299 Kalax.0493s0037 Kalax.0008s0152 Kalax.0336s0045
Kalax.0784s0005 Kalax.0828s0001 Kalax.0087s0069 Kalax.0204s0014 Kalax.0491s0010 Kalax.0495s0008 Kalax.0018s0190 Kalax.0377s0027 Kalax.0072s0091 Kalax.0665s0018 Kalax.1670s0004 Kalax.0582s0023 Kalax.0101s0040 Kalax.0847s0007 Kalax.0002s0223 Kalax.0415s0006 Kalax.0042s0108 Kalax.0213s0026 Kalax.1556s0005 Kalax.1269s0005 Kalax.0677s0011 Kalax.0002s0224 Kalax.0522s0020 Kalax.0377s0012 Kalax.0375s0054
Kalax.1312s0006 Kalax.0032s0141 Kalax.0071s0015 Kalax.0605s0011 Kalax.1004s0011 Kalax.0028s0076 Kalax.0132s0092 Kalax.0123s0047 Kalax.0645s0004 Kalax.1135s0003 Kalax.0005s0301 Kalax.0028s0155 Kalax.0807s0005 Kalax.0742s0001 Kalax.0053s0054 Kalax.0081s0087 Kalax.0349s0021 Kalax.0200s0005 Kalax.1708s0001 Kalax.0107s0085 Kalax.0038s0105 Kalax.0253s0047 Kalax.0495s0007 Kalax.0172s0064 Kalax.0063s0141
Kalax.0066s0065 Kalax.0016s0037 Kalax.0086s0067 Kalax.0201s0020 Kalax.0740s0007 Kalax.0062s0068 Kalax.0351s0040 Kalax.0001s0077 Kalax.0379s0035 Kalax.0164s0036 Kalax.0835s0005 Kalax.0088s0066 Kalax.0267s0034 Kalax.0593s0011 Kalax.1052s0008 Kalax.0130s0082 Kalax.0262s0022 Kalax.0209s0003 Kalax.0660s0021 Kalax.0375s0032 Kalax.0722s0020 Kalax.0065s0094 Kalax.0157s0038 Kalax.0408s0014 Kalax.1210s0001
Kalax.0049s0069 Kalax.0225s0013 Kalax.0173s0048 Kalax.0561s0019 Kalax.0990s0008 Kalax.0598s0013 Kalax.0116s0040 Kalax.0141s0028 Kalax.1008s0006 Kalax.0162s0011 Kalax.0496s0028 Kalax.1426s0007 Kalax.0214s0004 Kalax.0158s0077 Kalax.0071s0016 Kalax.0345s0005 Kalax.0225s0063 Kalax.0303s0032 Kalax.1007s0005 Kalax.0069s0098 Kalax.0288s0027 Kalax.0478s0022 Kalax.0097s0081 Kalax.0061s0127 Kalax.0213s0031
Kalax.0010s0035 Kalax.0064s0031 Kalax.0039s0063 Kalax.0588s0024 Kalax.0324s0018 Kalax.0339s0022 Kalax.0481s0033 Kalax.0213s0020 Kalax.0744s0011 Kalax.0089s0033 Kalax.0293s0025 Kalax.0303s0031 Kalax.0005s0046 Kalax.1620s0001 Kalax.0048s0006 Kalax.0678s0008 Kalax.0143s0035 Kalax.0218s0032 Kalax.0128s0023 Kalax.0332s0032 Kalax.0458s0026 Kalax.0236s0049 Kalax.0194s0003 Kalax.0008s0015 Kalax.0479s0019
Kalax.0549s0035 Kalax.0882s0005 Kalax.0021s0106 Kalax.0186s0038 Kalax.0496s0022 Kalax.0022s0153 Kalax.0134s0018 Kalax.0530s0016 Kalax.0406s0020 Kalax.0132s0051 Kalax.0157s0061 Kalax.0064s0122 Kalax.0179s0050 Kalax.0873s0012 Kalax.0074s0059 Kalax.0149s0005 Kalax.0421s0040 Kalax.0239s0044 Kalax.0063s0072 Kalax.0565s0010 Kalax.0041s0024 Kalax.0044s0021 Kalax.0321s0036 Kalax.0550s0029 Kalax.0610s0020
Kalax.0568s0007 Kalax.0291s0024 Kalax.0492s0003 Kalax.0066s0069 Kalax.0009s0001 Kalax.0032s0086 Kalax.0394s0028 Kalax.0249s0013 Kalax.1083s0011 Kalax.0030s0071 Kalax.0222s0018 Kalax.0181s0064 Kalax.0278s0016 Kalax.1142s0007 Kalax.0306s0035 Kalax.0109s0111 Kalax.1231s0002 Kalax.0982s0008 Kalax.0092s0016 Kalax.0016s0076 Kalax.0062s0092 Kalax.0141s0010 Kalax.1006s0015 Kalax.0369s0034 Kalax.0277s0003
Kalax.0034s0142 Kalax.0003s0220 Kalax.0032s0085 Kalax.0053s0083
